Olfactory transduction - Pteronotus mesoamericanus (Parnell's mustached bat)
KEGG pathway ppam04740
Organism: Pteronotus mesoamericanus (Parnell's mustached bat) (Eukaryotes > Animals > Mammals > Chiroptera)
Projected from a reference pathway through KEGG orthologs, so not all of it need apply to this organism.
Class: Organismal Systems > Sensory system

Interactions and regulation (reference wiring, genes placed by orthology):
* OR1R1 group (OR1R1, OR5BS1, 129061372 [OLFR], 129061388 [OLFR], 129061411 [OLFR], 129061464 [OLFR], 129061465 [OLFR], 129061466 [OLFR], 129061467 [OLFR], 129061468 [OLFR], 129061470 [OLFR], 129061472 [OLFR], 129061473 [OLFR], 129061474 [OLFR], 129061510 [OLFR], 129061511 [OLFR], 129061514 [OLFR], 129061518 [OLFR], 129061525 [OLFR], 129061534 [OLFR], 129061541 [OLFR], 129061543 [OLFR], 129061547 [OLFR], 129061556 [OLFR], 129061566 [OLFR], 129061580 [OLFR], 129061585 [OLFR], 129061586 [OLFR], 129062078 [OLFR], 129062548 [OLFR], 129062552 [OLFR], 129062570 [OLFR], 129062571 [OLFR], 129062576 [OLFR], 129062578 [OLFR], 129062590 [OLFR], 129062591 [OLFR], 129062593 [OLFR], 129062595 [OLFR], 129062597 [OLFR], 129062603 [OLFR], 129062607 [OLFR], 129062608 [OLFR], 129062609 [OLFR], 129062610 [OLFR], 129062611 [OLFR], 129062614 [OLFR], 129062615 [OLFR], 129062616 [OLFR], 129062617 [OLFR], 129062618 [OLFR], 129062619 [OLFR], 129062623 [OLFR], 129062628 [OLFR], 129062629 [OLFR], 129062639 [OLFR], 129062645 [OLFR], 129062649 [OLFR], 129062652 [OLFR], 129062656 [OLFR], 129062657 [OLFR], 129062679 [OLFR], 129062680 [OLFR], 129062686 [OLFR], 129062687 [OLFR], 129062696 [OLFR], 129062698 [OLFR], 129062699 [OLFR], 129062700 [OLFR], 129062701 [OLFR], 129062703 [OLFR], 129062704 [OLFR], 129062706 [OLFR], 129062710 [OLFR], 129062717 [OLFR], 129062718 [OLFR], 129062719 [OLFR], 129062721 [OLFR], 129062723 [OLFR], 129062725 [OLFR], 129062731 [OLFR], 129062732 [OLFR], 129062733 [OLFR], 129062734 [OLFR], 129062735 [OLFR], 129062737 [OLFR], 129062739 [OLFR], 129062740 [OLFR], 129062742 [OLFR], 129062745 [OLFR], 129062746 [OLFR], 129062760 [OLFR], 129062764 [OLFR], 129062766 [OLFR], 129062767 [OLFR], 129062768 [OLFR], 129062769 [OLFR], 129062782 [OLFR], 129062816 [OLFR], 129062824 [OLFR], 129062832 [OLFR], 129063005 [OLFR], 129063067 [OLFR], 129063130 [OLFR], 129063134 [OLFR], 129063166 [OLFR], 129063249 [OLFR], 129063265 [OLFR], 129063271 [OLFR], 129063358 [OLFR], 129063366 [OLFR], 129063372 [OLFR], 129063375 [OLFR], 129063376 [OLFR], 129063392 [OLFR], 129063432 [OLFR], 129063798 [OLFR], 129063799 [OLFR], 129064082 [OLFR], 129064083 [OLFR], 129064084 [OLFR], 129064085 [OLFR], 129064086 [OLFR], 129064087 [OLFR], 129064088 [OLFR], 129064090 [OLFR], 129064092 [OLFR], 129064093 [OLFR], 129064094 [OLFR], 129064095 [OLFR], 129064096 [OLFR], 129064097 [OLFR], 129064098 [OLFR], 129064099 [OLFR], 129064102 [OLFR], 129064103 [OLFR], 129064105 [OLFR], 129064106 [OLFR], 129064108 [OLFR], 129064130 [OLFR], 129064972 [OLFR], 129064973 [OLFR], 129064982 [OLFR], 129068897 [OLFR], 129069090 [OLFR], 129069093 [OLFR], 129069094 [OLFR], 129069578 [OLFR], 129071238 [OLFR], 129071239 [OLFR], 129071240 [OLFR], 129071241 [OLFR], 129071242 [OLFR], 129071562 [OLFR], 129071570 [OLFR], 129071578 [OLFR], 129071581 [OLFR], 129071586 [OLFR], 129071597 [OLFR], 129071611 [OLFR], 129071622 [OLFR], 129071633 [OLFR], 129071644 [OLFR], 129071897 [OLFR], 129071898 [OLFR], 129071899 [OLFR], 129071908 [OLFR], 129072072 [OLFR], 129072083 [OLFR], 129072099 [OLFR], 129072105 [OLFR], 129072123 [OLFR], 129072131 [OLFR], 129072226 [OLFR], 129072230 [OLFR], 129072231 [OLFR], 129072232 [OLFR], 129072233 [OLFR], 129072234 [OLFR], 129072237 [OLFR], 129072238 [OLFR], 129072239 [OLFR], 129072240 [OLFR], 129072241 [OLFR], 129072263 [OLFR], 129072265 [OLFR], 129072266 [OLFR], 129072635 [OLFR], 129072636 [OLFR], 129072681 [OLFR], 129073558 [OLFR], 129073587 [OLFR], 129073699 [OLFR], 129073700 [OLFR], 129073701 [OLFR], 129073702 [OLFR], 129073759 [OLFR], 129073760 [OLFR], 129073761 [OLFR], 129073762 [OLFR], 129073763 [OLFR], 129073766 [OLFR], 129073767 [OLFR], 129073768 [OLFR], 129073769 [OLFR], 129074034 [OLFR], 129074108 [OLFR], 129074109 [OLFR], 129074387 [OLFR], 129074388 [OLFR], 129074389 [OLFR], 129074390 [OLFR], 129074794 [OLFR], 129074795 [OLFR], 129074798 [OLFR], 129074806 [OLFR], 129074808 [OLFR], 129074809 [OLFR], 129074906 [OLFR], 129074907 [OLFR], 129074908 [OLFR], 129074909 [OLFR], 129074913 [OLFR], 129075359 [OLFR], 129075360 [OLFR], 129075402 [OLFR], 129075403 [OLFR], 129076352 [OLFR], 129076353 [OLFR], 129076354 [OLFR], 129076355 [OLFR], 129076356 [OLFR], 129076362 [OLFR], 129076363 [OLFR], 129076364 [OLFR], 129076367 [OLFR], 129076368 [OLFR], 129076369 [OLFR], 129076370 [OLFR], 129076371 [OLFR], 129076372 [OLFR], 129076373 [OLFR], 129076374 [OLFR], 129076375 [OLFR], 129076376 [OLFR], 129076377 [OLFR], 129076379 [OLFR], 129076380 [OLFR], 129076381 [OLFR], 129076382 [OLFR], 129076385 [OLFR], 129076386 [OLFR], 129076415 [OLFR], 129076419 [OLFR], 129076425 [OLFR], 129076426 [OLFR], 129076428 [OLFR], 129076429 [OLFR], 129076430 [OLFR], 129076432 [OLFR], 129076436 [OLFR], 129076437 [OLFR], 129076438 [OLFR], 129076439 [OLFR], 129076449 [OLFR], 129076451 [OLFR], 129076454 [OLFR], 129076455 [OLFR], 129076456 [OLFR], 129076462 [OLFR], 129076463 [OLFR], 129076464 [OLFR], 129076466 [OLFR], 129076467 [OLFR], 129076468 [OLFR], 129076470 [OLFR], 129076471 [OLFR], 129076472 [OLFR], 129076473 [OLFR], 129076475 [OLFR], 129076476 [OLFR], 129076477 [OLFR], 129076479 [OLFR], 129076480 [OLFR], 129076481 [OLFR], 129076482 [OLFR], 129076483 [OLFR], 129076485 [OLFR], 129076486 [OLFR], 129076488 [OLFR], 129076490 [OLFR], 129076491 [OLFR], 129076492 [OLFR], 129076493 [OLFR], 129076495 [OLFR], 129076496 [OLFR], 129076497 [OLFR], 129076499 [OLFR], 129076500 [OLFR], 129076504 [OLFR], 129076505 [OLFR], 129076506 [OLFR], 129076509 [OLFR], 129076510 [OLFR], 129076511 [OLFR], 129076512 [OLFR], 129076513 [OLFR], 129076514 [OLFR], 129076515 [OLFR], 129076516 [OLFR], 129076517 [OLFR], 129076519 [OLFR], 129076520 [OLFR], 129076521 [OLFR], 129076522 [OLFR], 129076523 [OLFR], 129076524 [OLFR], 129076526 [OLFR], 129076527 [OLFR], 129076528 [OLFR], 129076529 [OLFR], 129076530 [OLFR], 129076531 [OLFR], 129076532 [OLFR], 129076533 [OLFR], 129076542 [OLFR], 129076543 [OLFR], 129076544 [OLFR], 129076546 [OLFR], 129076607 [OLFR], 129076609 [OLFR], 129077844 [OLFR], 129077853 [OLFR], 129077858 [OLFR], 129077868 [OLFR], 129077875 [OLFR], 129077885 [OLFR], 129077940 [OLFR], 129077947 [OLFR], 129077956 [OLFR], 129077965 [OLFR], 129077982 [OLFR], 129077995 [OLFR], 129078004 [OLFR], 129078011 [OLFR], 129078079 [OLFR], 129078089 [OLFR], 129078313 [OLFR], 129078319 [OLFR], 129079080 [OLFR], 129079089 [OLFR], 129079104 [OLFR], 129079119 [OLFR], 129079131 [OLFR], 129079132 [OLFR], 129079288 [OLFR], 129079289 [OLFR], 129079290 [OLFR], 129079291 [OLFR], 129079292 [OLFR], 129079293 [OLFR], 129079296 [OLFR], 129079297 [OLFR], 129079482 [OLFR], 129079483 [OLFR], 129079484 [OLFR], 129079607 [OLFR], 129079608 [OLFR], 129079609 [OLFR], 129079610 [OLFR], 129079611 [OLFR], 129079612 [OLFR], 129079613 [OLFR], 129079643 [OLFR], 129079652 [OLFR], 129079654 [OLFR], 129079655 [OLFR], 129079656 [OLFR], 129079657 [OLFR], 129079693 [OLFR], 129079694 [OLFR], 129079696 [OLFR], 129079699 [OLFR], 129079743 [OLFR], 129080244 [OLFR], 129080245 [OLFR], 129081466 [OLFR], 129081467 [OLFR], 129081468 [OLFR], 129081474 [OLFR], 129081475 [OLFR], 129081476 [OLFR], 129081477 [OLFR], 129081478 [OLFR], 129081479 [OLFR], 129081481 [OLFR], 129081482 [OLFR], 129081484 [OLFR], 129081485 [OLFR], 129081486 [OLFR], 129081487 [OLFR], 129081488 [OLFR], 129081489 [OLFR], 129081490 [OLFR], 129081491 [OLFR], 129081492 [OLFR], 129081493 [OLFR], 129081495 [OLFR], 129081496 [OLFR], 129081497 [OLFR], 129081498 [OLFR], 129081499 [OLFR], 129081500 [OLFR], 129081501 [OLFR], 129081502 [OLFR], 129081503 [OLFR], 129081505 [OLFR], 129081506 [OLFR], 129081904 [OLFR], 129082571 [OLFR], 129082575 [OLFR], 129083838 [OLFR], 129084510 [OLFR], 129084512 [OLFR], 129084514 [OLFR], 129084515 [OLFR], 129084517 [OLFR], 129084518 [OLFR], 129084519 [OLFR], 129084521 [OLFR], 129084522 [OLFR], 129084524 [OLFR], 129084525 [OLFR], 129084526 [OLFR], 129084527 [OLFR], 129084529 [OLFR], 129084530 [OLFR], 129084531 [OLFR], 129084532 [OLFR], 129084533 [OLFR], 129084535 [OLFR], 129084677 [OLFR], 129085076 [OLFR], 129085077 [OLFR], 129085078 [OLFR], 129085079 [OLFR], 129085080 [OLFR], 129085082 [OLFR], 129085083 [OLFR], 129085111 [OLFR], 129085113 [OLFR], 129086346 [OLFR], 129086350 [OLFR], 129086351 [OLFR], 129086355 [OLFR], 129086357 [OLFR], 129086366 [OLFR]) activates GNAL group (GNAL, GNB1, GNG7, GNG13, 129077794 [GNG7]).
* GNAL group activates ADCY3.
* ADCY3 activates 3',5'-Cyclic AMP.
* 3',5'-Cyclic AMP activates CNGA2/CNGA4/CNGB1.
* Calcium cation activates ANO2.
* Calcium cation activates NCALD by binding.
* NCALD activates GUCY2D/129072688 [GUCY2D_E].
* GUCY2D/129072688 [GUCY2D_E] activates 3',5'-Cyclic GMP.
* 3',5'-Cyclic GMP activates PRKG1/PRKG2 and CNGA3.
* GRK2/GRK3 inhibits OR1R1 group by phosphorylation.
* 3',5'-Cyclic AMP activates PRKACA/PRKACB.
* PRKACA/PRKACB inhibits OR1R1 group by phosphorylation.
* ARRB2/ARRB1 inhibits OR1R1 group by phosphorylation.
* RGS2 inhibits ADCY3.
* 3',5'-Cyclic GMP activates PDE2A.
* Calcium cation activates CALML4 group (CALML4, CALM2, CALM1, CALML6, CALM3, CALML3, 129084580 [CALM], 129086576 [CALM]) by binding.
* CALML4 group inhibits CNGA2/CNGA4/CNGB1.
* CALML4 group activates CAMK2D group (CAMK2D, CAMK2A, CAMK2B, CAMK2G) and PDE1A/PDE1C/PDE1B.
* CAMK2D group inhibits ADCY3 by phosphorylation.

Genes:
* GRK2 (129068539): beta-adrenergic receptor kinase 1 [K00910; EC 2.7.11.15]
* GRK3 (129087247): beta-adrenergic receptor kinase 2 isoform X1 [K00910; EC 2.7.11.15]
* CALML4 (129063259): calmodulin-like protein 4 isoform X1 [K02183]
* CALM2 (129065634): calmodulin-2 [K02183]
* CALM1 (129065835): calmodulin-1 [K02183]
* CALML6 (129078752): calmodulin-like protein 6 [K02183]
* CALM3 (129082875): calmodulin-3 [K02183]
* 129084580: calmodulin-like [K02183]
* 129086576: calmodulin-alpha-like [K02183]
* CALML3 (129087301): calmodulin-like protein 3 [K02183]
* 129061372: LOW QUALITY PROTEIN: olfactory receptor 7G2-like [K04257]
* 129061388: olfactory receptor 24 [K04257]
* 129061411: olfactory receptor 2Z1-like [K04257]
* 129061464: olfactory receptor 7D2-like [K04257]
* 129061465: olfactory receptor 7D4-like [K04257]
* 129061466: olfactory receptor 7D4-like [K04257]
* 129061467: olfactory receptor 7D4-like [K04257]
* 129061468: olfactory receptor 7D4-like [K04257]
* 129061470: olfactory receptor 7D4-like [K04257]
* 129061472: olfactory receptor-like protein OLF4 [K04257]
* 129061473: LOW QUALITY PROTEIN: olfactory receptor 18-like [K04257]
* 129061474: putative gustatory receptor clone PTE01 [K04257]
* 129061510: olfactory receptor 7A10-like [K04257]
* 129061511: olfactory receptor 7A10-like [K04257]
* 129061514: olfactory receptor 7A10-like [K04257]
* 129061518: olfactory receptor 7D4-like [K04257]
* 129061525: olfactory receptor 7C2-like [K04257]
* 129061534: olfactory receptor 7C1-like [K04257]
* 129061541: olfactory receptor 7D4-like [K04257]
* 129061543: putative gustatory receptor clone PTE01 [K04257]
* 129061547: olfactory receptor 18-like [K04257]
* 129061556: olfactory receptor 18-like [K04257]
* 129061566: olfactory receptor 7G3-like [K04257]
* 129061580: olfactory receptor 7D4-like [K04257]
* 129061585: olfactory receptor 7A17-like [K04257]
* 129061586: olfactory receptor 7A10-like [K04257]
* 129062078: LOW QUALITY PROTEIN: olfactory receptor 10J1-like [K04257]
* 129062548: olfactory receptor 7A17-like [K04257]
* 129062552: olfactory receptor 7A10-like [K04257]
* 129062570: olfactory receptor 7A10-like [K04257]
* 129062571: olfactory receptor 7A10-like [K04257]
* 129062576: olfactory receptor 7A17-like [K04257]
* 129062578: olfactory receptor 7C1-like [K04257]
* 129062590: olfactory receptor 4D6 [K04257]
* 129062591: olfactory receptor 5T2-like [K04257]
* 129062593: olfactory receptor 4D11 [K04257]
* 129062595: olfactory receptor 4D11-like [K04257]
* 129062597: olfactory receptor 1002-like [K04257]
* 129062603: olfactory receptor 5F1-like [K04257]
* 129062607: olfactory receptor 1440-like [K04257]
* 129062608: olfactory receptor 1019 [K04257]
* 129062609: olfactory receptor 1S1-like [K04257]
* 129062610: olfactory receptor 5A1-like [K04257]
* 129062611: olfactory receptor 9Q1-like [K04257]
* 129062614: olfactory receptor 1052-like [K04257]
* 129062615: LOW QUALITY PROTEIN: olfactory receptor 1052-like [K04257]
* 129062616: olfactory receptor 5AL1-like [K04257]
* 129062617: olfactory receptor 9Q2-like [K04257]
* 129062618: olfactory receptor 5A2-like [K04257]
* 129062619: olfactory receptor 5A1 [K04257]
* 129062623: olfactory receptor 5J2 [K04257]
* 129062628: olfactory receptor 9I1 [K04257]
* 129062629: LOW QUALITY PROTEIN: olfactory receptor 5AL1-like [K04257]
* 129062639: LOW QUALITY PROTEIN: olfactory receptor 1013 [K04257]
* 129062645: putative olfactory receptor 5AK3 [K04257]
* 129062649: LOW QUALITY PROTEIN: olfactory receptor 6Q1 [K04257]
* 129062652: olfactory receptor 10W1 [K04257]
* 129062656: olfactory receptor 5AS1 [K04257]
* 129062657: olfactory receptor 8U9-like [K04257]
* 129062679: olfactory receptor 5A2-like [K04257]
* 129062680: olfactory receptor 5AN1-like [K04257]
* 129062686: olfactory receptor 5B3-like [K04257]
* 129062687: LOW QUALITY PROTEIN: olfactory receptor 10Q1 [K04257]
* 129062696: olfactory receptor 5G3-like [K04257]
* 129062698: olfactory receptor 1009-like [K04257]
* 129062699: LOW QUALITY PROTEIN: olfactory receptor 9G4-like [K04257]
* 129062700: olfactory receptor 2G3-like [K04257]
* 129062701: olfactory receptor 5M10-like [K04257]
* 129062703: olfactory receptor 1030 [K04257]
* 129062704: olfactory receptor 5M9 [K04257]
* 129062706: olfactory receptor 8H1-like [K04257]
* 129062710: olfactory receptor 1020-like [K04257]
* 129062717: olfactory receptor 8K5-like [K04257]
* 129062718: olfactory receptor 8K1 [K04257]
* 129062719: olfactory receptor 5M11 [K04257]
* 129062721: olfactory receptor 1038 [K04257]
* 129062723: olfactory receptor 1044 [K04257]
* 129062725: olfactory receptor 5B12 [K04257]
* 129062731: LOW QUALITY PROTEIN: olfactory receptor 1020-like [K04257]
* 129062732: olfactory receptor 5B12-like [K04257]
* 129062733: olfactory receptor 8K3-like [K04257]
* 129062734: olfactory receptor 5B2-like [K04257]
* 129062735: olfactory receptor 5T2-like [K04257]
* 129062737: olfactory receptor 5B3-like [K04257]
* 129062739: olfactory receptor 5B2-like [K04257]
* 129062740: olfactory receptor 5B3-like [K04257]
* 129062742: olfactory receptor 1444 [K04257]
* 129062745: olfactory receptor 1044-like [K04257]
* 129062746: olfactory receptor 8J1-like [K04257]
* 129062760: olfactory receptor 1030-like [K04257]
* 129062764: olfactory receptor 1038-like [K04257]
* 129062766: LOW QUALITY PROTEIN: olfactory receptor 1030-like [K04257]
* 129062767: olfactory receptor 5M8-like [K04257]
* 129062768: olfactory receptor 5M1 [K04257]
* 129062769: olfactory receptor 8J2-like [K04257]
* 129062782: olfactory receptor-like protein OLF3 [K04257]
* 129062816: olfactory receptor-like protein OLF3 [K04257]
* 129062824: olfactory receptor-like protein OLF3 [K04257]
* 129062832: olfactory receptor-like protein OLF3 [K04257]
* 129063005: olfactory receptor 9A4 isoform X1 [K04257]
* 129063067: olfactory receptor 10AC1-like [K04257]
* 129063130: LOW QUALITY PROTEIN: olfactory receptor 4Q2-like [K04257]
* 129063134: olfactory receptor 4S2-like [K04257]
* 129063166: olfactory receptor 6S1 [K04257]
* 129063249: LOW QUALITY PROTEIN: olfactory receptor 9A4 [K04257]
* 129063265: olfactory receptor 6V1 [K04257]
* 129063271: olfactory receptor 6B1 [K04257]
* 129063358: olfactory receptor 2A5 [K04257]
* 129063366: olfactory receptor 13-like [K04257]
* 129063372: olfactory receptor 13-like [K04257]
* 129063375: olfactory receptor 2A14-like [K04257]
* 129063376: olfactory receptor 2A2-like isoform X1 [K04257]
* 129063392: LOW QUALITY PROTEIN: olfactory receptor 2A12-like [K04257]
* 129063432: LOW QUALITY PROTEIN: olfactory receptor 2A2-like [K04257]
* 129063798: olfactory receptor 11A1-like [K04257]
* 129063799: putative olfactory receptor 2W6 [K04257]
* 129064082: olfactory receptor 4F3\/4F16\/4F29-like [K04257]
* 129064083: olfactory receptor 4F15-like [K04257]
* 129064084: olfactory receptor 4F3\/4F16\/4F29-like [K04257]
* 129064085: olfactory receptor 4F15-like [K04257]
* 129064086: olfactory receptor 4F3\/4F16\/4F29 [K04257]
* 129064087: olfactory receptor 4F17-like [K04257]
* 129064088: LOW QUALITY PROTEIN: olfactory receptor 4F6-like [K04257]
* 129064090: olfactory receptor 4N5 [K04257]
* 129064092: olfactory receptor 4L1-like [K04257]
* 129064093: olfactory receptor 4K1 [K04257]
* 129064094: olfactory receptor 4K2-like [K04257]
* 129064095: olfactory receptor 4N2-like [K04257]
* 129064096: olfactory receptor 4M1 [K04257]
* 129064097: olfactory receptor 4Q3 [K04257]
* 129064098: olfactory receptor 11H6-like [K04257]
* 129064099: olfactory receptor 11G2-like [K04257]
* 129064102: olfactory receptor 11H6-like [K04257]
* 129064103: olfactory receptor 11G2-like [K04257]
* 129064105: olfactory receptor 11G2-like isoform X1 [K04257]
* 129064106: olfactory receptor 11H7-like isoform X1 [K04257]
* 129064108: olfactory receptor 11H4-like [K04257]
* 129064130: olfactory receptor 5AU1 [K04257]
* 129064972: olfactory receptor 1044-like [K04257]
* 129064973: LOW QUALITY PROTEIN: olfactory receptor 1361-like [K04257]
* 129064982: olfactory receptor 14I1-like [K04257]
* 129068897: olfactory receptor 10AC1-like [K04257]
* 129069090: olfactory receptor 2A12-like [K04257]
* 129069093: olfactory receptor 2A12-like [K04257]
* 129069094: olfactory receptor 2A12-like [K04257]
* 129069578: olfactory receptor 3A3-like [K04257]
* 129071238: olfactory receptor 7A10-like isoform X1 [K04257]
* 129071239: olfactory receptor 7A10-like [K04257]
* 129071240: olfactory receptor 7A10-like [K04257]
* 129071241: olfactory receptor 7A10-like [K04257]
* 129071242: olfactory receptor 7A10-like [K04257]
* 129071562: olfactory receptor 5F1-like [K04257]
* 129071570: olfactory receptor 10AG1-like [K04257]
* 129071578: olfactory receptor 10AG1 [K04257]
* 129071581: LOW QUALITY PROTEIN: olfactory receptor 10AG1-like [K04257]
* 129071586: olfactory receptor 1052-like [K04257]
* 129071597: olfactory receptor 1044-like [K04257]
* 129071611: LOW QUALITY PROTEIN: olfactory receptor 1020-like [K04257]
* 129071622: olfactory receptor 1052-like [K04257]
* 129071633: olfactory receptor 1052-like [K04257]
* 129071644: olfactory receptor 5I1-like [K04257]
* 129071897: olfactory receptor 10G3 [K04257]
* 129071898: olfactory receptor 10G2 [K04257]
* 129071899: olfactory receptor 1509 [K04257]
* 129071908: olfactory receptor 4E1 [K04257]
* 129072072: olfactory receptor 5T2-like [K04257]
* 129072083: olfactory receptor 1086-like [K04257]
* 129072099: olfactory receptor 1094-like [K04257]
* 129072105: olfactory receptor 5T2-like [K04257]
* 129072123: olfactory receptor 1094-like [K04257]
* 129072131: olfactory receptor 1019-like [K04257]
* 129072226: olfactory receptor-like protein DTMT [K04257]
* OR1R1 (129072228): LOW QUALITY PROTEIN: olfactory receptor 1L4 [K04257]
* 129072230: olfactory receptor 3A1 [K04257]
* 129072231: olfactory receptor 3A1-like [K04257]
* 129072232: olfactory receptor 3A1-like [K04257]
* 129072233: olfactory receptor 3A2-like [K04257]
* 129072234: olfactory receptor 1D2-like [K04257]
* 129072237: olfactory receptor 1P1-like [K04257]
* 129072238: LOW QUALITY PROTEIN: olfactory receptor 1A1-like [K04257]
* 129072239: olfactory receptor 1A1 [K04257]
* 129072240: olfactory receptor 1D2-like [K04257]
* 129072241: olfactory receptor 1D2-like [K04257]
* 129072263: olfactory receptor-like protein DTMT [K04257]
* 129072265: olfactory receptor-like protein DTMT [K04257]
* 129072266: olfactory receptor 1G1-like [K04257]
* 129072635: olfactory receptor 2AT4 [K04257]
* 129072636: LOW QUALITY PROTEIN: olfactory receptor 2AT4-like [K04257]
* 129072681: olfactory receptor 2AT4-like [K04257]
* 129073558: LOW QUALITY PROTEIN: olfactory receptor 8D1-like [K04257]
* 129073587: LOW QUALITY PROTEIN: olfactory receptor 56A3-like [K04257]
* 129073699: olfactory receptor 5K4-like [K04257]
* 129073700: olfactory receptor 5AC2 [K04257]
* 129073701: olfactory receptor 5AC1-like [K04257]
* 129073702: olfactory receptor 5H2-like [K04257]
* 129073759: olfactory receptor 51F2 [K04257]
* 129073760: olfactory receptor 51A7-like [K04257]
* 129073761: olfactory receptor 51S1 [K04257]
* 129073762: olfactory receptor 51H1-like [K04257]
* 129073763: olfactory receptor 51H1-like [K04257]
* 129073766: olfactory receptor 51T1 [K04257]
* 129073767: olfactory receptor 51A7-like [K04257]
* 129073768: LOW QUALITY PROTEIN: olfactory receptor 51F2-like [K04257]
* 129073769: olfactory receptor 52R1-like [K04257]
* 129074034: olfactory receptor 49-like [K04257]
* 129074108: LOW QUALITY PROTEIN: olfactory receptor 6J1 [K04257]
* 129074109: olfactory receptor 49 [K04257]
* 129074387: olfactory receptor 3A3-like [K04257]
* 129074388: LOW QUALITY PROTEIN: olfactory receptor 10V1-like [K04257]
* 129074389: LOW QUALITY PROTEIN: olfactory receptor 10V1-like [K04257]
* 129074390: olfactory receptor 3A3-like [K04257]
* 129074794: olfactory receptor 7A10-like [K04257]
* 129074795: olfactory receptor 7C2-like [K04257]
* 129074798: LOW QUALITY PROTEIN: olfactory receptor 1I1 [K04257]
* 129074806: olfactory receptor 1361-like [K04257]
* 129074808: olfactory receptor 10H1-like [K04257]
* 129074809: olfactory receptor 10H1-like [K04257]
* 129074906: olfactory receptor 7A10-like [K04257]
* 129074907: olfactory receptor 7A10-like [K04257]
* 129074908: olfactory receptor 7A10-like [K04257]
* 129074909: olfactory receptor 7A10-like [K04257]
* 129074913: olfactory receptor 10T2-like [K04257]
* 129075359: olfactory receptor 6T1 [K04257]
* 129075360: olfactory receptor 10G6 [K04257]
* 129075402: LOW QUALITY PROTEIN: olfactory receptor 6M1-like [K04257]
* 129075403: LOW QUALITY PROTEIN: olfactory receptor 10S1 [K04257]
* 129076352: LOW QUALITY PROTEIN: olfactory receptor 52K1-like [K04257]
* 129076353: olfactory receptor 52K1-like [K04257]
* 129076354: olfactory receptor 52I2-like [K04257]
* 129076355: olfactory receptor 51E1 [K04257]
* 129076356: olfactory receptor 51I2-like [K04257]
* 129076362: olfactory receptor 52B4-like [K04257]
* 129076363: LOW QUALITY PROTEIN: olfactory receptor 52B4-like [K04257]
* 129076364: olfactory receptor 52B4-like [K04257]
* 129076367: olfactory receptor 51G2-like [K04257]
* 129076368: olfactory receptor 52P1-like [K04257]
* 129076369: LOW QUALITY PROTEIN: olfactory receptor 52K1 [K04257]
* 129076370: olfactory receptor 52M1-like [K04257]
* 129076371: olfactory receptor 52M1 [K04257]
* 129076372: olfactory receptor 51D1 [K04257]
* 129076373: LOW QUALITY PROTEIN: olfactory receptor 51I2-like [K04257]
* 129076374: olfactory receptor 51E2 [K04257]
* 129076375: olfactory receptor 51F2-like [K04257]
* 129076376: olfactory receptor 51F2-like isoform X1 [K04257]
* 129076377: olfactory receptor 51F2-like [K04257]
* 129076379: olfactory receptor 52R1 [K04257]
* 129076380: olfactory receptor 52Z1P-like [K04257]
* 129076381: LOW QUALITY PROTEIN: olfactory receptor 51G2-like [K04257]
* 129076382: olfactory receptor 52A5-like [K04257]
* 129076385: olfactory receptor 51V1-like [K04257]
* 129076386: olfactory receptor 51V1-like [K04257]
* 129076415: olfactory receptor 51A7-like [K04257]
* 129076419: olfactory receptor 51A7-like [K04257]
* 129076425: LOW QUALITY PROTEIN: olfactory receptor 52P1-like [K04257]
* 129076426: olfactory receptor 52Z1P-like [K04257]
* 129076428: olfactory receptor 51G2-like [K04257]
* 129076429: olfactory receptor 51G2-like [K04257]
* 129076430: olfactory receptor 51G2-like [K04257]
* 129076432: olfactory receptor 51A4-like [K04257]
* 129076436: olfactory receptor 52A5-like [K04257]
* 129076437: LOW QUALITY PROTEIN: olfactory receptor 51V1-like [K04257]
* 129076438: LOW QUALITY PROTEIN: olfactory receptor 51B6-like [K04257]
* 129076439: olfactory receptor 51I2-like [K04257]
* 129076449: olfactory receptor 52N4-like [K04257]
* 129076451: putative olfactory receptor 56B2 [K04257]
* 129076454: olfactory receptor 52E8-like [K04257]
* 129076455: olfactory receptor 52E5-like [K04257]
* 129076456: olfactory receptor 56A1 [K04257]
* 129076462: olfactory receptor 51G2 [K04257]
* 129076463: olfactory receptor 51G1 [K04257]
* 129076464: olfactory receptor 51A4-like [K04257]
* 129076466: olfactory receptor 51L1 [K04257]
* 129076467: olfactory receptor 51G2-like [K04257]
* 129076468: LOW QUALITY PROTEIN: olfactory receptor 51A4-like [K04257]
* 129076470: olfactory receptor 52J3 [K04257]
* 129076471: olfactory receptor 52E2-like [K04257]
* 129076472: olfactory receptor 52D1-like [K04257]
* 129076473: LOW QUALITY PROTEIN: olfactory receptor 52J3-like [K04257]
* 129076475: LOW QUALITY PROTEIN: olfactory receptor 52E2-like [K04257]
* 129076476: olfactory receptor 52D1-like [K04257]
* 129076477: olfactory receptor 52E2-like [K04257]
* 129076479: olfactory receptor 52D1-like [K04257]
* 129076480: LOW QUALITY PROTEIN: olfactory receptor 52D1-like [K04257]
* 129076481: olfactory receptor 52A1-like [K04257]
* 129076482: olfactory receptor 52B2-like [K04257]
* 129076483: olfactory receptor 52M1-like [K04257]
* 129076485: olfactory receptor 51B4-like [K04257]
* 129076486: olfactory receptor 51B2-like [K04257]
* 129076488: olfactory receptor 51B5 [K04257]
* 129076490: olfactory receptor 51B6 [K04257]
* 129076491: LOW QUALITY PROTEIN: olfactory receptor 51J1-like [K04257]
* 129076492: olfactory receptor 51Q1-like [K04257]
* 129076493: olfactory receptor 51I2-like [K04257]
* 129076495: olfactory receptor 51I1 [K04257]
* 129076496: olfactory receptor 51I2 [K04257]
* 129076497: olfactory receptor 51I2-like [K04257]
* 129076499: olfactory receptor 51I2-like [K04257]
* 129076500: olfactory receptor 52D1 [K04257]
* 129076504: olfactory receptor 52H1 [K04257]
* 129076505: olfactory receptor 52B2-like [K04257]
* 129076506: olfactory receptor 52B6-like [K04257]
* 129076509: olfactory receptor 52H1-like [K04257]
* 129076510: olfactory receptor 52P1-like [K04257]
* 129076511: olfactory receptor 52P1-like [K04257]
* 129076512: olfactory receptor 52P1 [K04257]
* 129076513: olfactory receptor 52N4 [K04257]
* 129076514: olfactory receptor 52N2-like [K04257]
* 129076515: olfactory receptor 52N2 [K04257]
* 129076516: olfactory receptor 52E4-like [K04257]
* 129076517: olfactory receptor 52E8-like [K04257]
* 129076519: olfactory receptor 52E5 [K04257]
* 129076520: olfactory receptor 56A4-like [K04257]
* 129076521: olfactory receptor 56A4-like [K04257]
* 129076522: olfactory receptor 56A4-like [K04257]
* 129076523: olfactory receptor 56A3-like [K04257]
* 129076524: olfactory receptor 56A4 [K04257]
* 129076526: olfactory receptor 52L1 [K04257]
* 129076527: olfactory receptor 52K1-like [K04257]
* 129076528: olfactory receptor 56B4-like [K04257]
* 129076529: LOW QUALITY PROTEIN: olfactory receptor 688-like [K04257]
* 129076530: olfactory receptor 688-like [K04257]
* 129076531: olfactory receptor 52B2-like [K04257]
* 129076532: olfactory receptor 52B2 [K04257]
* 129076533: olfactory receptor 52W1 [K04257]
* 129076542: olfactory receptor 51F1-like [K04257]
* 129076543: olfactory receptor 51F1-like [K04257]
* 129076544: olfactory receptor 51F1-like [K04257]
* 129076546: olfactory receptor 51F1-like [K04257]
* 129076607: olfactory receptor 56-like isoform X1 [K04257]
* 129076609: olfactory receptor 2V2-like [K04257]
* 129077844: olfactory receptor 10A3 [K04257]
* 129077853: olfactory receptor 10A3-like [K04257]
* 129077858: olfactory receptor 1030-like [K04257]
* 129077868: olfactory receptor 508 [K04257]
* 129077875: LOW QUALITY PROTEIN: olfactory receptor 502-like [K04257]
* 129077885: olfactory receptor 491-like [K04257]
* 129077940: olfactory receptor 2D3 [K04257]
* 129077947: olfactory receptor 2D2 [K04257]
* 129077956: olfactory receptor 10A4 [K04257]
* 129077965: olfactory receptor 10A2 isoform X1 [K04257]
* 129077982: olfactory receptor 6 [K04257]
* 129077995: olfactory receptor 2D3-like [K04257]
* 129078004: olfactory receptor 2AG1 [K04257]
* 129078011: olfactory receptor 2AG2-like [K04257]
* 129078079: olfactory receptor 481-like [K04257]
* 129078089: olfactory receptor 226 [K04257]
* 129078313: olfactory receptor 10T2-like [K04257]
* 129078319: olfactory receptor 502-like [K04257]
* 129079080: olfactory receptor 2M2-like [K04257]
* 129079089: olfactory receptor 2B11 [K04257]
* 129079104: olfactory receptor 2W3 [K04257]
* 129079119: olfactory receptor 13C8 [K04257]
* 129079131: olfactory receptor 2S2 [K04257]
* 129079132: olfactory receptor 13C7-like [K04257]
* 129079288: olfactory receptor 1N1-like [K04257]
* 129079289: olfactory receptor 1N2-like [K04257]
* 129079290: olfactory receptor 1J4-like [K04257]
* 129079291: olfactory receptor 1J4-like [K04257]
* 129079292: olfactory receptor 1J2 isoform X1 [K04257]
* 129079293: olfactory receptor 1L8-like [K04257]
* 129079296: olfactory receptor 1J4-like [K04257]
* 129079297: olfactory receptor 1J1-like [K04257]
* 129079482: olfactory receptor 1G1-like [K04257]
* 129079483: olfactory receptor 1N1-like [K04257]
* 129079484: LOW QUALITY PROTEIN: olfactory receptor 1J4-like [K04257]
* 129079607: olfactory receptor 5C1 [K04257]
* 129079608: olfactory receptor 1L4-like [K04257]
* 129079609: olfactory receptor 1L3-like [K04257]
* 129079610: olfactory receptor 50-like [K04257]
* 129079611: olfactory receptor 1Q1 [K04257]
* 129079612: olfactory receptor 1361-like isoform X1 [K04257]
* 129079613: olfactory receptor 1361-like [K04257]
* 129079643: olfactory receptor 2K2 [K04257]
* 129079652: olfactory receptor 13D1 [K04257]
* 129079654: olfactory receptor 13C9 [K04257]
* 129079655: olfactory receptor 13F1-like [K04257]
* 129079656: olfactory receptor 13D1-like [K04257]
* 129079657: olfactory receptor 13C3 [K04257]
* 129079693: olfactory receptor 13C7-like [K04257]
* 129079694: olfactory receptor 13C7-like [K04257]
* 129079696: olfactory receptor 13C7 [K04257]
* 129079699: olfactory receptor 13J1 [K04257]
* 129079743: putative olfactory receptor 7A2 [K04257]
* 129080244: LOW QUALITY PROTEIN: olfactory receptor 4D1-like [K04257]
* 129080245: olfactory receptor 4D2-like [K04257]
* 129081466: olfactory receptor 1009-like [K04257]
* 129081467: LOW QUALITY PROTEIN: olfactory receptor 4A5-like [K04257]
* 129081468: LOW QUALITY PROTEIN: olfactory receptor 4C46-like [K04257]
* 129081474: olfactory receptor 5W2-like [K04257]
* 129081475: olfactory receptor 1044-like [K04257]
* 129081476: olfactory receptor 1044-like [K04257]
* 129081477: olfactory receptor-like protein OLF2 [K04257]
* 129081478: olfactory receptor 1020-like [K04257]
* 129081479: olfactory receptor 1020-like [K04257]
* 129081481: olfactory receptor 5W2-like [K04257]
* 129081482: olfactory receptor 5L1-like [K04257]
* 129081484: olfactory receptor 5L1-like [K04257]
* 129081485: olfactory receptor 5L1-like [K04257]
* 129081486: olfactory receptor 5L1-like [K04257]
* 129081487: olfactory receptor 5L1-like [K04257]
* 129081488: olfactory receptor 5L1-like [K04257]
* 129081489: olfactory receptor 5L1-like [K04257]
* 129081490: olfactory receptor 5L1-like [K04257]
* 129081491: olfactory receptor 5L1-like [K04257]
* 129081492: LOW QUALITY PROTEIN: olfactory receptor 5D18-like [K04257]
* 129081493: olfactory receptor 5D14 [K04257]
* 129081495: olfactory receptor 5D13-like isoform X1 [K04257]
* 129081496: olfactory receptor 4P4-like [K04257]
* 129081497: olfactory receptor 4C11-like [K04257]
* 129081498: olfactory receptor 4C15-like [K04257]
* 129081499: olfactory receptor 140-like [K04257]
* 129081500: olfactory receptor 4A15-like [K04257]
* 129081501: olfactory receptor 4A15-like [K04257]
* 129081502: olfactory receptor 4C12-like [K04257]
* 129081503: olfactory receptor 4C3 [K04257]
* 129081505: olfactory receptor 4S1 [K04257]
* 129081506: olfactory receptor 4X2-like [K04257]
* 129081904: olfactory receptor 149 [K04257]
* 129082571: olfactory receptor 5-like [K04257]
* 129082575: olfactory receptor 5A2-like [K04257]
* 129083838: olfactory receptor 1361-like [K04257]
* 129084510: olfactory receptor 9-like [K04257]
* 129084512: olfactory receptor 2AP1 isoform X1 [K04257]
* 129084514: olfactory receptor 6C2-like [K04257]
* 129084515: olfactory receptor 6C2-like [K04257]
* 129084517: olfactory receptor 6C2-like [K04257]
* 129084518: olfactory receptor 6C75-like [K04257]
* 129084519: olfactory receptor 6C2-like [K04257]
* 129084521: olfactory receptor 6C6-like [K04257]
* 129084522: olfactory receptor 6C2-like [K04257]
* 129084524: olfactory receptor 6C70-like [K04257]
* 129084525: olfactory receptor 6C2 [K04257]
* 129084526: olfactory receptor 6C65-like [K04257]
* 129084527: olfactory receptor 6C75 [K04257]
* 129084529: olfactory receptor 6C3 [K04257]
* 129084530: olfactory receptor 6C1 [K04257]
* 129084531: olfactory receptor 6C6-like [K04257]
* 129084532: olfactory receptor 10C1 [K04257]
* 129084533: olfactory receptor 12-like [K04257]
* 129084535: olfactory receptor 9K2-like [K04257]
* OR5BS1 (129084676): olfactory receptor 8S1 [K04257]
* 129084677: olfactory receptor 8S1-like [K04257]
* 129085076: LOW QUALITY PROTEIN: olfactory receptor 10P1 [K04257]
* 129085077: olfactory receptor 6C2-like [K04257]
* 129085078: olfactory receptor 6C68-like [K04257]
* 129085079: olfactory receptor 6C2-like [K04257]
* 129085080: LOW QUALITY PROTEIN: olfactory receptor 6C76-like [K04257]
* 129085082: LOW QUALITY PROTEIN: olfactory receptor 6C6-like [K04257]
* 129085083: olfactory receptor 6C6-like [K04257]
* 129085111: olfactory receptor 8S1 [K04257]
* 129085113: LOW QUALITY PROTEIN: olfactory receptor 10AD1 [K04257]
* 129086346: olfactory receptor 145-like [K04257]
* 129086350: olfactory receptor 8B12-like [K04257]
* 129086351: olfactory receptor 8B12-like [K04257]
* 129086355: LOW QUALITY PROTEIN: olfactory receptor 8A1-like [K04257]
* 129086357: olfactory receptor 8A1-like [K04257]
* 129086366: olfactory receptor 8B4 [K04257]
* PRKACA (129061554): cAMP-dependent protein kinase catalytic subunit alpha [K04345; EC 2.7.11.11]
* PRKACB (129065641): cAMP-dependent protein kinase catalytic subunit beta isoform X1 [K04345; EC 2.7.11.11]
* ARRB2 (129072330): beta-arrestin-2 isoform X1 [K04439]
* ARRB1 (129072755): beta-arrestin-1 isoform X1 [K04439]
* CAMK2D (129062638): calcium/calmodulin-dependent protein kinase type II subunit delta isoform X1 [K04515; EC 2.7.11.17]
* CAMK2A (129066548): calcium/calmodulin-dependent protein kinase type II subunit alpha isoform X1 [K04515; EC 2.7.11.17]
* CAMK2B (129068934): calcium/calmodulin-dependent protein kinase type II subunit beta isoform X1 [K04515; EC 2.7.11.17]
* CAMK2G (129069869): calcium/calmodulin-dependent protein kinase type II subunit gamma isoform X1 [K04515; EC 2.7.11.17]
* GNB1 (129079133): guanine nucleotide-binding protein G(I)/G(S)/G(T) subunit beta-1 [K04536]
* 129077794: LOW QUALITY PROTEIN: guanine nucleotide-binding protein G(I)/G(S)/G(O) subunit gamma-7-like [K04543]
* GNG7 (129081344): guanine nucleotide-binding protein G(I)/G(S)/G(O) subunit gamma-7 [K04543]
* GNG13 (129083348): guanine nucleotide-binding protein G(I)/G(S)/G(O) subunit gamma-13 [K04547]
* GNAL (129081669): guanine nucleotide-binding protein G(olf) subunit alpha isoform X1 [K04633]
* CNGA2 (129077429): cyclic nucleotide gated channel alpha 2 [K04949]
* CNGA3 (129080220): cyclic nucleotide gated channel alpha 3 [K04950]
* CNGA4 (129076535): cyclic nucleotide gated channel alpha 4 [K04951]
* CNGB1 (129075303): cyclic nucleotide gated channel beta 1 [K04952]
* SLC8A3 (129065929): sodium/calcium exchanger 3 isoform X1 [K05849]
* SLC8A1 (129065939): sodium/calcium exchanger 1 isoform X1 [K05849]
* SLC8A2 (129082780): sodium/calcium exchanger 2 isoform X1 [K05849]
* PRKG1 (129069979): cGMP-dependent protein kinase 1 isoform X1 [K07376; EC 2.7.11.12]
* ADCY3 (129067273): adenylate cyclase type 3 [K08043; EC 4.6.1.1]
* GUCY2D (129072172): retinal guanylyl cyclase 1 [K12321; EC 4.6.1.2]
* 129072688: guanylate cyclase 2D/E [K12321; EC 4.6.1.2]
* SLC24A4 (129065710): sodium\/potassium\/calcium exchanger 4 [K13752]
* PDE1A (129061712): dual specificity calcium/calmodulin-dependent 3',5'-cyclic nucleotide phosphodiesterase 1A isoform X1 [K13755; EC 3.1.4.17]
* PDE1C (129068893): LOW QUALITY PROTEIN: dual specificity calcium/calmodulin-dependent 3',5'-cyclic nucleotide phosphodiesterase 1C [K13755; EC 3.1.4.17]
* PDE1B (129084540): dual specificity calcium/calmodulin-dependent 3',5'-cyclic nucleotide phosphodiesterase 1B [K13755; EC 3.1.4.17]
* RGS2 (129072961): regulator of G-protein signaling 2 [K18154]
* PDE2A (129072725): cGMP-dependent 3',5'-cyclic phosphodiesterase isoform X1 [K18283; EC 3.1.4.17]
* PRKG2 (129084129): cGMP-dependent protein kinase 2 isoform X1 [K19477; EC 2.7.11.12]
* ANO2 (129071414): anoctamin-2 [K19497]
* NCALD (129084251): neurocalcin delta [K19695]
